# Pentose phosphate pathway - Chryseobacterium cucumeris
KEGG pathway ccuc00030
Organism: Chryseobacterium cucumeris (Prokaryotes > Bacteria > Bacteroidota > Chryseobacterium)
Projected from a reference pathway through KEGG orthologs, so not all of it need apply to this organism.
Only part of this genome's gene assignments is listed here.
Class: Metabolism > Carbohydrate metabolism

Pentose phosphate pathway (Pentose phosphate cycle) (module M00004, partly present):
Step 1: beta-D-Glucose 6-phosphate => D-Glucono-1,5-lactone 6-phosphate. Reaction R02736 or R10907.
Step 2: D-Glucono-1,5-lactone 6-phosphate => 6-Phospho-D-gluconate. D-Glucono-1,5-lactone 6-phosphate + H2O <=> 6-Phospho-D-gluconate (R02035, EC 3.1.1.31). Catalysed by 6-phosphogluconolactonase: pgl (JNG87_12565).
Step 3: 6-Phospho-D-gluconate => D-Ribulose 5-phosphate. 6-Phospho-D-gluconate + NADP+ <=> D-Ribulose 5-phosphate + CO2 + NADPH + H+ (R01528, EC 1.1.1.44). Catalysed by 6-phosphogluconate dehydrogenase: gndA (JNG87_12555). Alternatively: 6-Phospho-D-gluconate + NAD+ <=> D-Ribulose 5-phosphate + CO2 + NADH + H+ (R10221, EC 1.1.1.343). Catalysed by 6-phosphogluconate dehydrogenase: gndA.
Step 4: D-Ribulose 5-phosphate <=> D-Xylulose 5-phosphate. Reaction R01529.
Step 5: From the product of step 3: D-Ribulose 5-phosphate <=> D-Ribose 5-phosphate. D-Ribose 5-phosphate <=> D-Ribulose 5-phosphate (R01056, EC 5.3.1.6). Catalysed by ribose 5-phosphate isomerase B: rpiB (JNG87_05180).
Step 6: D-Ribose 5-phosphate + D-Xylulose 5-phosphate <=> Sedoheptulose 7-phosphate + D-Glyceraldehyde 3-phosphate. Reaction R01641.
Step 7: Sedoheptulose 7-phosphate + D-Glyceraldehyde 3-phosphate <=> D-Erythrose 4-phosphate + D-Fructose 6-phosphate (R08575, EC 2.2.1.2). Catalysed by transaldolase: fsa (JNG87_12905).
Step 8: D-Erythrose 4-phosphate + D-Xylulose 5-phosphate <=> D-Fructose 6-phosphate + D-Glyceraldehyde 3-phosphate. Reaction R01067.
Step 9: D-Fructose 6-phosphate <=> alpha-D-Glucose 6-phosphate. alpha-D-Glucose 6-phosphate <=> D-Fructose 6-phosphate (R13199, EC 5.3.1.9). Catalysed by glucose-6-phosphate isomerase: pgi (JNG87_17685).
Step 10: alpha-D-Glucose 6-phosphate <=> beta-D-Glucose 6-phosphate (R02739, EC 5.3.1.9). Catalysed by glucose-6-phosphate isomerase: pgi.

Formaldehyde assimilation, ribulose monophosphate pathway (module M00345, partly present):
Step 1: D-Ribulose 5-phosphate + Formaldehyde <=> D-arabino-Hex-3-ulose 6-phosphate. Reaction R05338.
Step 2: D-arabino-Hex-3-ulose 6-phosphate <=> D-Fructose 6-phosphate. Reaction R05339.
Step 3: D-Fructose 6-phosphate => D-Fructose 1,6-bisphosphate. ATP + D-Fructose 6-phosphate <=> ADP + D-Fructose 1,6-bisphosphate (R00756, EC 2.7.1.11). Catalysed by 6-phosphofructokinase 1: pfkA (JNG87_01545).
Step 4: D-Fructose 1,6-bisphosphate <=> D-Glyceraldehyde 3-phosphate. D-Fructose 1,6-bisphosphate <=> Glycerone phosphate + D-Glyceraldehyde 3-phosphate (R01068, EC 4.1.2.13). Catalysed by fructose-bisphosphate aldolase, class II: fbaA (JNG87_04835).

Further reactions:
* D-Fructose 1,6-bisphosphate => D-Fructose 6-phosphate. D-Fructose 1,6-bisphosphate + H2O <=> D-Fructose 6-phosphate + Orthophosphate (R00762, EC 3.1.3.11). Catalysed by fructose-1,6-bisphosphatase I: fbp (JNG87_13855).
* alpha-D-Glucose 6-phosphate <=> beta-D-Fructose 6-phosphate (R02740, EC 5.3.1.9). Catalysed by glucose-6-phosphate isomerase: pgi.
* D-Glucono-1,5-lactone => D-Gluconic acid. D-Glucono-1,5-lactone + H2O <=> D-Gluconic acid (R01519, EC 3.1.1.17). Catalysed by gluconolactonase: JNG87_11120.
* 2-Deoxy-D-ribose 5-phosphate <=> D-Glyceraldehyde 3-phosphate. 2-Deoxy-D-ribose 5-phosphate <=> D-Glyceraldehyde 3-phosphate + Acetaldehyde (R01066, EC 4.1.2.4). Catalysed by deoxyribose-phosphate aldolase: deoC (JNG87_01425).

Modules complete in this genome:
* Pentose phosphate pathway, non-oxidative phase, fructose-6P => ribose-5P (M00007)
